# Carbapenem biosynthesis - Mycobacteroides salmoniphilum
KEGG pathway msal00332
Organism: Mycobacteroides salmoniphilum (Prokaryotes > Bacteria > Actinomycetota > Mycobacteroides)
Projected from a reference pathway through KEGG orthologs, so not all of it need apply to this organism.
Class: Metabolism > Biosynthesis of other secondary metabolites

## Reactions
  L-Glutamate => L-Glutamyl 5-phosphate. ATP + L-Glutamate <=> ADP + L-Glutamyl 5-phosphate (R00239, EC 2.7.2.11). Catalysed by glutamate 5-kinase: proB (DSM43276_01474).
  L-Glutamyl 5-phosphate => L-Glutamate 5-semialdehyde. L-Glutamate 5-semialdehyde + Orthophosphate + NADP+ <=> L-Glutamyl 5-phosphate + NADPH + H+ (R03313, EC 1.2.1.41). Catalysed by glutamate-5-semialdehyde dehydrogenase: proA (DSM43276_01480).
